# Protein modification > phosphorylation > protein aspartate phosphatase superfamily > FCP phosphatase families

Organism: Ceratophyllum demersum
Source: MapMan bin assignment (PLAZA 5.0)

Protein modification > phosphorylation > protein aspartate phosphatase superfamily > FCP phosphatase families > subcluster B phosphatase (4):
- CDE02G4678
- CDE05G1086
- CDE07G1347
- CDE04G1969

Protein modification > phosphorylation > protein aspartate phosphatase superfamily > FCP phosphatase families > subcluster D phosphatase (2):
CDE03G0385, CDE04G2396

Protein modification > phosphorylation > protein aspartate phosphatase superfamily > FCP phosphatase families > subcluster E phosphatase (1):
- CDE10G0448

Protein modification > phosphorylation > protein aspartate phosphatase superfamily > FCP phosphatase families > subcluster G phosphatase (2):
CDE04G0478, CDE06G2162

Protein modification > phosphorylation > protein aspartate phosphatase superfamily > FCP phosphatase families > subcluster H/CPL1-2 phosphatase (3):
- CDE01G0026
- CDE07G1093
- CDE02G0131

Protein modification > phosphorylation > protein aspartate phosphatase superfamily > FCP phosphatase families > subcluster H/CPL3-4 phosphatase (3):
CDE06G2110 CDE02G4322 CDE07G0833

Protein modification > phosphorylation > protein aspartate phosphatase superfamily > FCP phosphatase families > subcluster I phosphatase (4):
CDE07G0830, CDE10G0367, CDE04G1083, CDE04G3564

Protein modification > phosphorylation > protein aspartate phosphatase superfamily > FCP phosphatase families > subcluster J phosphatase (2):
- CDE08G1137
- CDE08G1585

Identifier: 18.4.26.1
Parent bin: Protein modification > phosphorylation > protein aspartate phosphatase superfamily
Child terms with annotated genes: Protein modification > phosphorylation > protein aspartate phosphatase superfamily > FCP phosphatase families > subcluster B phosphatase (4); Protein modification > phosphorylation > protein aspartate phosphatase superfamily > FCP phosphatase families > subcluster D phosphatase (2); Protein modification > phosphorylation > protein aspartate phosphatase superfamily > FCP phosphatase families > subcluster E phosphatase (1); Protein modification > phosphorylation > protein aspartate phosphatase superfamily > FCP phosphatase families > subcluster G phosphatase (2); Protein modification > phosphorylation > protein aspartate phosphatase superfamily > FCP phosphatase families > subcluster H/CPL1-2 phosphatase (3); Protein modification > phosphorylation > protein aspartate phosphatase superfamily > FCP phosphatase families > subcluster H/CPL3-4 phosphatase (3); Protein modification > phosphorylation > protein aspartate phosphatase superfamily > FCP phosphatase families > subcluster I phosphatase (4); Protein modification > phosphorylation > protein aspartate phosphatase superfamily > FCP phosphatase families > subcluster J phosphatase (2)
